4 hydroxyphenylacetate catabolism in Albimonas pacifica CGMCC 1 11030
Subsystem of EMBL GEMs Albimonas pacifica CGMCC 1 11030, a genome-scale metabolic model of Albimonas pacifica CGMCC 1 11030. It holds 6 reactions and 7 genes.
The model file names no subsystems; reactions are grouped by the subsystem or pathway that their identifiers have in BiGG, VMH, KEGG or MetaCyc, so a group may be only a fragment of its pathway.

1. 4 hydroxyphenylacetate 3 monooxygenase FADH2 (4HOXPACMOF), EC 1.14.14.9
   FADH2 + O2 + 4-Hydroxyphenylacetate => FAD + H2O + 3-4-Dihydroxyphenylacetate  (cytosol)
   Genes: WP_092859500.1 or WP_092860021.1

2. 3 4 dihydroxyphenylacetate 2 3 dioxygenase (DHPDO), EC 1.13.11.15
   O2 + 3-4-Dihydroxyphenylacetate => H+ + 2-Hydroxy-5-carboxymethylmuconate-Semialdehyde  (cytosol)
   Genes: WP_092865054.1

3. 4 hydroxyphenylacetate 3 monooxygenase nadh (HPA3MO), EC 1.14.14.9
   H+ + NADH + O2 + 4-Hydroxyphenylacetate => H2O + NAD+ + 3-4-Dihydroxyphenylacetate  (cytosol)
   Genes: WP_092859500.1 or WP_092860021.1 or WP_092860023.1

4. 5 carboxy 2 oxohept 3 enedioate decarboxylation (OPTCCL)
   H+ + 5-Carboxy-2-oxohept-3-enedioate => CO2 + 2-Hydroxyhepta-2-4-dienedioate  (cytosol)
   Genes: WP_092864428.1

5. 2hh24dd hydratase (2HH24DDH)
   H2O + 2-Hydroxyhepta-2-4-dienedioate => 4-Hydroxy-2-ketopimelate  (cytosol)
   Genes: WP_092859896.1

6. 4h2kpi Lyase (4H2KPILY), EC 4.1.2.52
   4-Hydroxy-2-ketopimelate => Pyruvate + Succinic semialdehyde  (cytosol)
   Genes: WP_092861545.1